Drought escape (DE) via ABA-dependent pathway

Organism: Humulus lupulus var. lupulus
Source: Plant Reactome R-HLP-9928995

Inferred computationally, by protein orthology, from the curated rice pathway; names of forms and residue numbers follow that pathway's proteins.

Parent pathway: Mild drought

Steps (the source gives no order; links and order are inferred where one step's product is used by another):

Step 1. Expression of bZIP23 (ABA-dependent)
Outputs: Homologues of OsAREB8
Takes place in: nucleoplasm
Activated by: ABA
Where:
  Homologues of OsAREB8 = any of HUMLU_pri_002093F.g2.t1, HUMLU_pri_000145F.g58.t2, HUMLU_pri_000061F.g13.t1
  ABA = (+)-abscisate
Leads to: step 2

Step 2. Expression of TOC1 (ABA-dependent)
Outputs: Homologues of TOC1
Takes place in: nucleoplasm
Activated by: Homologues of OsAREB8
Where:
  Homologues of TOC1 = any of HUMLU_pri_000946F.g5.t1, HUMLU_pri_000207F.g1.t1
Leads to: step 4

Step 3. Expression of Ehd2 (ABA-dependent)
Outputs: Homologues of Ehd2
Takes place in: nucleoplasm
Where:
  Homologues of Ehd2 = any of HUMLU_pri_000375F.g21.t1, HUMLU_pri_000971F.g33.t1
Leads to: step 4

Step 4. Expression of florigens (ABA-dependent)
Outputs: Homologues of Hd3a
Takes place in: nucleoplasm
Activated by: Homologues of Ehd2 | Homologues of TOC1
Where:
  Homologues of Hd3a = any of HUMLU_pri_001424F.g20.t1, HUMLU_pri_006711F.g6.t1, HUMLU_pri_006271F.g5.t1, HUMLU_pri_001424F.g29.t2

Step 5. Expression of PhyB (ABA-dependent)
Outputs: HUMLU_pri_000169F.g53.t1
Takes place in: nucleoplasm
Inhibitors (-): ABA
Leads to: step 6

Step 6. Expression of Ehd1 (ABA-dependent)
Outputs: Homologues of Ehd1
Takes place in: nucleoplasm
Inhibitors (-): HUMLU_pri_000169F.g53.t1
Where:
  Homologues of Ehd1 = any of HUMLU_pri_004269F.g2.t1, HUMLU_pri_003692F.g8.t1, HUMLU_pri_000719F.g2.t3, HUMLU_pri_007540F.g5.t1

Members (16): HUMLU_pri_000061F.g13.t1, HUMLU_pri_000145F.g58.t2, HUMLU_pri_000169F.g53.t1, HUMLU_pri_000207F.g1.t1, HUMLU_pri_000375F.g21.t1, HUMLU_pri_000719F.g2.t3, HUMLU_pri_000946F.g5.t1, HUMLU_pri_000971F.g33.t1, HUMLU_pri_001424F.g20.t1, HUMLU_pri_001424F.g29.t2, HUMLU_pri_002093F.g2.t1, HUMLU_pri_003692F.g8.t1, HUMLU_pri_004269F.g2.t1, HUMLU_pri_006271F.g5.t1, HUMLU_pri_006711F.g6.t1, HUMLU_pri_007540F.g5.t1